Protoporphyrin-IX biosynthesis in Sporosarcina newyorkensis

Class: Porphyrin-containing compound metabolism. Proteins placed by automatic annotation (unreviewed entries).

Sub-pathway: 5-aminolevulinate from L-glutamyl-tRNA(Glu)
Step 1 of 2: glutamyl-tRNA reductase (EC 1.2.1.70). Genes: hemA (SAMN04244570_1045, A0A1T4XN37)
  (S)-4-amino-5-oxopentanoate + tRNA(Glu) + NADP(+) = L-glutamyl-tRNA(Glu) + NADPH + H(+) [RHEA:12344]
Step 2 of 2: glutamate-1-semialdehyde 2,1-aminomutase (EC 5.4.3.8). Genes: hemL (SAMN04244570_1039, A0A1T4XMX0), hemL (SAMN04244570_3335, A0A1T4YR15)
  (S)-4-amino-5-oxopentanoate = 5-aminolevulinate [RHEA:14265]

Sub-pathway: coproporphyrinogen-III from 5-aminolevulinate
Step 1 of 4: porphobilinogen synthase (EC 4.2.1.24). Genes: SAMN04244570_1040 (A0A1T4XN08)
  2 5-aminolevulinate = porphobilinogen + 2 H2O + H(+) [RHEA:24064]
Step 3 of 4: uroporphyrinogen-III synthase (EC 4.2.1.75). Genes: SAMN04244570_1041 (A0A1T4XMZ4)
  hydroxymethylbilane = uroporphyrinogen III + H2O [RHEA:18965]
Step 4 of 4: uroporphyrinogen decarboxylase (EC 4.1.1.37). Genes: hemE (SAMN04244570_1652, A0A1T4Y156)
  uroporphyrinogen III + 4 H(+) = coproporphyrinogen III + 4 CO2 [RHEA:19865]
